Siroheme biosynthesis in Hoyosella subflava DQS3-9A1

Class: Porphyrin-containing compound metabolism. Proteins placed by automatic annotation (unreviewed entries).

Sub-pathway: sirohydrochlorin from precorrin-2
Step 1 of 1: precorrin-2 dehydrogenase (EC 1.3.1.76). Genes: cysG (AS9A_1614, F6EJN8)
  precorrin-2 + NAD(+) = sirohydrochlorin + NADH + 2 H(+) [RHEA:15613]
